Inflammasomes

Organism: Drosophila melanogaster
Source: Reactome R-DME-622312

Inferred computationally, by protein orthology, from the curated human pathway; names of forms and residue numbers follow that pathway's proteins.

PMID: 12620239, 19120480, 17164409, 15162420, 20303873, 19302049, 19120479, 17186029

Parent pathway: Nucleotide-binding domain, leucine rich repeat containing receptor (NLR) signaling pathways
Sub-pathways:
- The NLRP3 inflammasome

Members (sub-pathways included) (2): Trx2, Vdup1